A KEGG organism pathway
Organism: Martelella mediterranea (Prokaryotes > Bacteria > Alphaproteobacteria > Martelella)
The steps and any description are KEGG's general ones. This genome's genes are matched to them by orthology.

[Genes]
* arcA_2 (Mame_00881): Arginase [K01476; EC 3.5.3.1]
* ldc (Mame_01404): Lysine/ornithine decarboxylase [K01581; EC 4.1.1.17]
* petA (Mame_04057): Ubiquinol-cytochrome c reductase iron-sulfur subunit [K00411; EC 7.1.1.8]

The pathway described above: Efferocytosis - Martelella mediterranea
KEGG pathway mmed04148
Class: Cellular Processes > Transport and catabolism
